# Ascorbate and aldarate metabolism - Pyrgilauda ruficollis (rufous-necked snowfinch)
KEGG pathway pruf00053
Organism: Pyrgilauda ruficollis (rufous-necked snowfinch) (Eukaryotes > Animals > Birds > Passeriformes)
Derived from the reference map by orthology, which does not show that the pathway is active here.
Class: Metabolism > Carbohydrate metabolism

Ascorbate biosynthesis, animals, glucose-1P => ascorbate (module M00129, partly present):
1. D-Glucose 1-phosphate => UDP-glucose. UTP + D-Glucose 1-phosphate <=> Diphosphate + UDP-glucose (R00289, EC 2.7.7.9). Catalysed by UTP--glucose-1-phosphate uridylyltransferase: UGP2 (121358808).
2. UDP-glucose => UDP-glucuronate. UDP-glucose + H2O + 2 NAD+ <=> UDP-glucuronate + 2 NADH + 2 H+ (R00286, EC 1.1.1.22). Catalysed by UDPglucose 6-dehydrogenase: UGDH (121348935).
3. UDP-glucuronate <=> beta-D-Glucuronoside. UDP-glucuronate + ROH <=> UDP + beta-D-Glucuronoside (R01383, EC 2.4.1.17). Catalysed by glucuronosyltransferase: 121352642, 121352656, 121360229.
4. beta-D-Glucuronoside => D-Glucuronate. H2O + beta-D-Glucuronoside <=> D-Glucuronate + Alcohol (R01478, EC 3.2.1.31). Catalysed by beta-glucuronidase: GUSB (121361619); klotho: KL (121364221).
5. D-Glucuronate <=> L-Gulonate. L-Gulonate + NADP+ <=> D-Glucuronate + NADPH + H+ (R01481, EC 1.1.1.2). Catalysed by alcohol dehydrogenase (NADP+): AKR1A1 (121362232).
6. L-Gulonate <=> L-Gulono-1,4-lactone. L-Gulono-1,4-lactone + H2O <=> L-Gulonate (R02933, EC 3.1.1.17). Catalysed by gluconolactonase: RGN (121354098), 121354100.
7. L-Gulono-1,4-lactone => Ascorbate. Reaction R03184 then R00647 or R10053. No gene is listed for this step.

Further reactions:
myo-Inositol => D-Glucuronate. myo-Inositol + Oxygen <=> D-Glucuronate + H2O (R01184, EC 1.13.99.1). Catalysed by inositol oxygenase: MIOX (121355095).
UDP-glucuronate => D-Glucuronate. UDP-glucuronate + H2O <=> UDP + D-Glucuronate (R08615, EC 2.4.1.17). Catalysed by glucuronosyltransferase: 121352642, 121352656, 121360229.
D-Glucuronolactone <=> D-Glucarate. D-Glucuronolactone + NAD+ + 2 H2O <=> D-Glucarate + NADH + H+ (R02957, EC 1.2.1.3). Catalysed by aldehyde dehydrogenase (NAD+): 121361616, 121361618, ALDH2 (121364960); aldehyde dehydrogenase family 9 member A1: ALDH9A1 (121359756); aldehyde dehydrogenase family 7 member A1: ALDH7A1 (121362563).
2,5-Dioxopentanoate <=> 2-Oxoglutarate. 2,5-Dioxopentanoate + NADP+ + H2O <=> 2-Oxoglutarate + NADPH + H+ (R00264, EC 1.2.1.3). Catalysed by aldehyde dehydrogenase (NAD+): 121361616, 121361618, ALDH2.

Compounds on the reference map, across all species:
Pyruvate; 2-Oxoglutarate; UDP-glucose; Ascorbate; GDP-mannose; myo-Inositol; UDP-glucuronate; D-Glucuronate; D-Arabinose; D-Xylulose 5-phosphate; L-Arabinose; D-Galacturonate; 2,5-Dioxopentanoate; L-Arabinonate; D-Tagaturonate; UDP-D-galacturonate; 3-Dehydro-L-gulonate; D-Arabinono-1,4-lactone; 5-Dehydro-4-deoxy-D-glucarate; 2-Dehydro-3-deoxy-L-arabinonate; L-Gulonate; D-Glucarate; D-Arabinonate; D-Galactarate; L-Gulono-1,4-lactone; Monodehydroascorbate; L-Ribulose 5-phosphate; L-Arabinono-1,4-lactone; L-Galactono-1,4-lactone; 2-Hydroxy-3-oxopropanoate; Threonate; L-Galactose; GDP-L-galactose; D-Glucuronolactone; beta-D-Glucuronoside; 3-Dehydro-L-threonate; L-xylo-Hexulonolactone; L-Xylulose 5-phosphate; 2-Dehydro-3-deoxy-D-xylonate; 2-Dehydro-3-deoxy-D-glucarate; 1-Phospho-alpha-D-galacturonate; (4R,5S)-4,5,6-Trihydroxy-2,3-dioxohexanoate; D-Glucuronate 1-phosphate; L-Xylonate; L-Lyxonate; Dehydroascorbate; Dehydro-D-arabinono-1,4-lactone; 3-Dehydro-L-gulonate 6-phosphate; L-Gulose; L-Gulose 1-phosphate; GDP-L-gulose; beta-L-Galactose 1-phosphate; L-Galactonate; L-Ascorbate 6-phosphate; D-Galactaro-1,5-lactone; D-Galactaro-1,4-lactone; L-Galactono-1,5-lactone

Related pathways:
Citrate cycle (TCA cycle); Pentose and glucuronate interconversions; Fructose and mannose metabolism; Amino sugar and nucleotide sugar metabolism; Glyoxylate and dicarboxylate metabolism
